One subsystem of EMBL GEMs Actinoalloteichus cyanogriseus NRRL B 2194, a genome-scale metabolic model of Actinoalloteichus cyanogriseus NRRL B 2194: 11 reactions and 13 genes.
The model file names no subsystems; reactions are grouped by the subsystem or pathway that their identifiers have in BiGG, VMH, KEGG or MetaCyc, so a group may be only a fragment of its pathway.

1. Adenosylhomocysteinase, EC 3.3.1.1
   S-Adenosyl-L-homocysteine + H2O <=> Adenosine + L-Homocysteine  (cytosol)
   Genes: WP_030105000.1

2. Cystathionine beta synthase, EC 4.2.1.22
   L-Homocysteine + L-Serine => L-Cystathionine + H2O  (cytosol)
   Genes: WP_026417367.1 or WP_081715324.1

3. Cystathionine b-lyase, EC 4.4.1.8
   L-Cystathionine + H2O => L-Homocysteine + Ammonium + Pyruvate  (cytosol)

4. Homocysteine S-methyltransferase, EC 2.1.1.10
   S-Adenosyl-L-methionine + L-Homocysteine => S-Adenosyl-L-homocysteine + H+ + L-Methionine  (cytosol)
   Genes: WP_026419592.1 or WP_035292117.1

5. S-adenosylhomocysteine nucleosidase, EC 3.2.2.9
   S-Adenosyl-L-homocysteine + H2O => Adenine + S-Ribosyl-L-homocysteine  (cytosol)
   Genes: WP_016698684.1

6. Methionine adenosyltransferase, EC 2.5.1.6
   ATP + H2O + L-Methionine => S-Adenosyl-L-methionine + Phosphate + Diphosphate  (cytosol)
   Genes: WP_026418861.1

7. Methionine oxidation (spontaneous)
   Hydrogen peroxide + L-Methionine => H2O + L-Methionine Sulfoxide  (cytosol)
   Genes: none (spontaneous)

8. L-methionine-S-oxide reductase, EC 1.8.4.14
   L-Methionine Sulfoxide + Reduced thioredoxin => H2O + L-Methionine + Oxidized thioredoxin  (cytosol)
   Genes: (WP_016699014.1 and WP_030104735.1) or (WP_026420288.1 and WP_030104735.1) or (WP_030104735.1 and WP_030105483.1)

9. Methionine oxidation 2 (spontaneous)
   Hydrogen peroxide + L-Methionine => H2O + L-methionine-R-sulfoxide  (cytosol)
   Genes: none (spontaneous)

10. L-methionine-R-sulfoxide reductase, EC 1.8.4.14
   L-methionine-R-sulfoxide + Reduced thioredoxin => H2O + L-Methionine + Oxidized thioredoxin  (cytosol)
   Genes: WP_026418357.1

11. Methionine synthase, EC 2.1.1.13
   5-Methyltetrahydrofolate + L-Homocysteine => H+ + L-Methionine + 5,6,7,8-Tetrahydrofolate  (cytosol)
   Genes: WP_030105285.1

Genes: WP_030105000.1, WP_016698684.1, WP_026417367.1, WP_081715324.1, WP_026419592.1, WP_035292117.1, WP_026418861.1, WP_030105285.1, WP_016699014.1, WP_030104735.1, WP_026420288.1, WP_030105483.1, WP_026418357.1

Subsystem: Methionine Metabolism